Organism: Carassius auratus. Proteins placed by automatic annotation (unreviewed entries).

Sub-pathway: (S)-dihydroorotate from bicarbonate
Step 2 of 3: aspartate carbamoyltransferase (EC 2.1.3.2); carbamoyl-phosphate synthase (glutamine-hydrolyzing) (EC 6.3.5.5); dihydroorotase (EC 3.5.2.3); carbamoyl-phosphate synthase (ammonia) (EC 6.3.4.16); glutaminase (EC 3.5.1.2). Genes: LOC113051032 (A0A6P6KDR0), LOC113120429 (A0A6P6RKK1)
  carbamoyl phosphate + L-aspartate = N-carbamoyl-L-aspartate + phosphate + H(+) [RHEA:20013]
  hydrogencarbonate + L-glutamine + 2 ATP + H2O = carbamoyl phosphate + L-glutamate + 2 ADP + phosphate + 2 H(+) [RHEA:18633]
  (S)-dihydroorotate + H2O = N-carbamoyl-L-aspartate + H(+) [RHEA:24296]
  hydrogencarbonate + NH4(+) + 2 ATP = carbamoyl phosphate + 2 ADP + phosphate + 2 H(+) [RHEA:18029]
  L-glutamine + H2O = L-glutamate + NH4(+) [RHEA:15889]

Sub-pathway: orotate from (S)-dihydroorotate (quinone route)
Step 1 of 1: dihydroorotate dehydrogenase (quinone) (EC 1.3.5.2). Genes: dhodh (A0A6P6PRA0)
  (S)-dihydroorotate + a quinone = orotate + a quinol [RHEA:30187]

Sub-pathway: UMP from orotate
Step 2 of 2: orotidine-5'-phosphate decarboxylase (EC 4.1.1.23); orotate phosphoribosyltransferase (EC 2.4.2.10). Genes: LOC113053587 (A0A6P6KQA5), LOC113108750 (A0A6P6Q2K0)
  orotidine 5'-phosphate + H(+) = UMP + CO2 [RHEA:11596]
  orotidine 5'-phosphate + diphosphate = orotate + 5-phospho-alpha-D-ribose 1-diphosphate [RHEA:10380]

Pathway: UMP biosynthesis via de novo pathway (pyrimidine metabolism) in Carassius auratus.
